Clusters of the STRING functional association network
Organism: Thermococcus litoralis DSM 5473

Mixed, incl. HAD-superfamily hydrolase,subfamily IIIA, and DHS-like NAD/FAD-binding domain superfamily: gdhA, cobB, OCC_RS01300, OCC_RS01295, OCC_RS01290
Glycolysis / Gluconeogenesis, and Pentose phosphate pathway: OCC_RS11975, OCC_RS06600, OCC_RS00175, OCC_RS10080, pfkC, glmM, ppcA, gyaR, pgiA, OCC_RS07965, OCC_RS02990, OCC_RS08750, OCC_RS08745, OCC_RS08740, OCC_RS08735, OCC_RS08730, OCC_RS08725, OCC_RS08720, gpmA, pki, acs, pdxS, pdxT, OCC_RS07300, OCC_RS07305, fbp, gor, tpiA, prs, OCC_RS04250, gap, porB, porA, porD, OCC_RS09325, porA-2, vorD, porG, OCC_RS11470, OCC_RS11465, iorA, OCC_RS03725, OCC_RS03720, pgk, fba, OCC_RS03600, glkA, ppsA, hxlAB, OCC_RS05425, rpiA, eno, pckG, OCC_RS04135, OCC_RS08455, apgM, OCC_RS06015, OCC_RS06020, OCC_RS06175, OCC_RS07145
Pyruvate metabolism, and acyl-CoA biosynthetic process: OCC_RS11975, OCC_RS06600, OCC_RS00175, ppcA, OCC_RS08750, OCC_RS08745, OCC_RS08740, OCC_RS08735, OCC_RS08730, OCC_RS08725, OCC_RS08720, acs, OCC_RS04250, porB, porA, porD, OCC_RS09325, porA-2, vorD, porG, iorA, OCC_RS03725, OCC_RS03720, OCC_RS03600, ppsA, OCC_RS05425, pckG, OCC_RS04135, OCC_RS06015, OCC_RS06020, OCC_RS07145
Pyruvate metabolism, and Valine, leucine and isoleucine degradation: OCC_RS11975, OCC_RS06600, OCC_RS00175, ppcA, OCC_RS08750, OCC_RS08745, OCC_RS08740, OCC_RS08735, OCC_RS08730, OCC_RS08725, OCC_RS08720, acs, porB, porA, porD, OCC_RS09325, porA-2, vorD, porG, OCC_RS03725, OCC_RS03720, OCC_RS03600, ppsA, OCC_RS05425, pckG, OCC_RS06015, OCC_RS06020, OCC_RS07145
Citrate cycle (TCA cycle): OCC_RS08750, OCC_RS08745, OCC_RS08740, OCC_RS08735, OCC_RS08730, OCC_RS08725, OCC_RS08720, porB, porA, porD, OCC_RS09325, porA-2, vorD, porG, OCC_RS06015, OCC_RS06020
Citrate cycle (TCA cycle): OCC_RS08750, OCC_RS08745, OCC_RS08740, OCC_RS08735, OCC_RS08730, OCC_RS08725
Valine, leucine and isoleucine degradation, and 2-oxoacid:acceptor oxidoreductase, delta subunit, pyruvate/2-ketoisovalerate: porB, porA, porD, OCC_RS09325, porA-2, vorD, porG
Ligase-CoA domain, and ATP-grasp fold: OCC_RS11975, OCC_RS06600, OCC_RS00175, acs, OCC_RS03725, OCC_RS03720, OCC_RS05425, OCC_RS07145
Indolepyruvate ferredoxin oxidoreductase activity, and Acetate-CoA ligase [ADP-forming], alpha domain: OCC_RS04250, iorA, acs, OCC_RS04135
Glycolytic process, and Pentose phosphate pathway: OCC_RS10080, pfkC, glmM, gyaR, pgiA, OCC_RS07965, OCC_RS02990, gpmA, pki, pdxS, pdxT, OCC_RS07300, OCC_RS07305, fbp, gor, tpiA, prs, gap, OCC_RS11470, OCC_RS11465, pgk, fba, glkA, hxlAB, rpiA, eno, OCC_RS08455, apgM, OCC_RS06175
Glycolytic process, and D-isomer specific 2-hydroxyacid dehydrogenase, catalytic domain: OCC_RS10080, pfkC, gyaR, pgiA, OCC_RS07965, OCC_RS02990, gpmA, pki, OCC_RS07300, OCC_RS07305, fbp, gor, tpiA, gap, OCC_RS11470, OCC_RS11465, pgk, fba, glkA, hxlAB, eno, OCC_RS08455, apgM, OCC_RS06175
Glycolytic process, and Pentose phosphate pathway: OCC_RS10080, pfkC, pgiA, OCC_RS02990, gpmA, pki, OCC_RS07300, OCC_RS07305, fbp, gor, tpiA, gap, pgk, fba, glkA, hxlAB, eno, OCC_RS06175
Glycolytic process, and Sugar-phosphatase activity: OCC_RS02990, gpmA, pki, fbp, gor, tpiA, gap, pgk, eno, OCC_RS06175
Glycolytic process: OCC_RS02990, gpmA, tpiA, gap, pgk
ADP-specific phosphofructokinase/glucokinase, and Pentose phosphate pathway: pfkC, pgiA, OCC_RS07300, OCC_RS07305, glkA, hxlAB
Amine-lyase activity, and Phosphomannomutase activity: glmM, pdxS, pdxT, prs, rpiA
Valine, leucine and isoleucine degradation, and Polymerase/histidinol phosphatase-like: OCC_RS10485, OCC_RS09210, OCC_RS09215, meaB, mce, mutS2
Mixed, incl. PFTB repeat, and Peptidase M54, archaemetzincin: OCC_RS10630, OCC_RS04235, OCC_RS02030, OCC_RS02035, crcB, OCC_RS02045, OCC_RS02050, OCC_RS02055, OCC_RS02060, OCC_RS02065
Mixed, incl. PFTB repeat, and Peptidase M54, archaemetzincin: OCC_RS02035, crcB, OCC_RS02045, OCC_RS02050, OCC_RS02055
Alanine dehydrogenase activity, and 2-Oxocarboxylic acid metabolism: OCC_RS01235, OCC_00367, OCC_RS00830, OCC_RS09060, OCC_RS01620
Mixed, incl. FHIT family, and RNA capping: OCC_RS01825, pfpI, OCC_RS01835, OCC_RS06260, OCC_RS08580, OCC_RS13160
Mixed, incl. Protein lipoylation, and Oxidoreductase complex: lplA, lplB, OCC_RS07825, OCC_RS07830, OCC_RS07835, OCC_RS07840, OCC_RS07845, OCC_RS07850, OCC_RS07855, OCC_RS07860, OCC_RS07865, OCC_RS07870, OCC_RS07875, OCC_RS07880, OCC_RS07885, OCC_RS07890, OCC_RS07895, OCC_RS07900, OCC_RS07905, merA, OCC_RS03060
Mixed, incl. Protein lipoylation, and Dehydrogenase, E1 component: lplA, lplB, OCC_RS07850, OCC_RS07855, OCC_RS07860, OCC_RS07865, OCC_RS07880, OCC_RS07885, OCC_RS07890, OCC_RS07895, merA, OCC_RS03060
Mixed, incl. Redox-active center, and Dehydrogenase, E1 component: OCC_RS07880, OCC_RS07885, OCC_RS07890, OCC_RS07895, merA
Mixed, incl. Protein MJ0683-like, and NfeD-like, C-terminal domain: OCC_RS07825, OCC_RS07830, OCC_RS07835, OCC_RS07840, OCC_RS07845
Mixed, incl. Bordetella uptake gene, domain 1, and Transcription regulator AsnC/Lrp, ligand binding domain: OCC_RS08070, OCC_RS08060, OCC_RS08055, OCC_RS08050, OCC_RS08045, OCC_RS08040, OCC_RS08035, OCC_RS08030, OCC_RS05440, OCC_RS06160, OCC_RS06165, OCC_RS06170, OCC_13980, OCC_14165
Bordetella uptake gene, domain 1, and Protein of unknown function DUF112, transmembrane: OCC_RS08060, OCC_RS08055, OCC_RS08050, OCC_RS08045, OCC_14165
Mixed, incl. Heme binding, and Organic hydroxy compound catabolic process: OCC_RS05440, OCC_RS06160, OCC_RS06165, OCC_RS06170, OCC_13980
Mixed, incl. Terpenoid backbone biosynthesis, and Mevalonate kinase activity: OCC_RS00450, mvk, uppS, relB, hmgA, OCC_RS00485, OCC_RS00490, OCC_RS00515, rnj, fni, OCC_RS00500, OCC_RS00460, OCC_RS10445, OCC_RS10440, OCC_RS10435, OCC_RS00455, OCC_13375, OCC_13380, OCC_RS00480, OCC_RS00495
Terpenoid backbone biosynthesis, and Sterol metabolic process: OCC_RS00450, mvk, uppS, relB, hmgA, OCC_RS00515, rnj, fni, OCC_RS10445, OCC_RS10440, OCC_RS10435
Terpenoid backbone biosynthesis: OCC_RS00450, uppS, OCC_RS00515, rnj, fni
Uncharacterized: OCC_RS00485, OCC_RS00490, OCC_RS00500, OCC_RS00480, OCC_RS00495
Mixed, incl. Cysteine and methionine metabolism, and Arginine metabolic process: speE, speH, pdaD, mtnP, OCC_RS12710, OCC_RS12705, OCC_RS08815, mtnA, OCC_RS09575, OCC_RS11745, OCC_RS11740, OCC_RS11735, OCC_RS11730, OCC_RS11725, speB, thrC, OCC_RS11705, mat, speH-2, OCC_RS02320, mtaD, OCC_RS11380, OCC_RS12660
Polyamine metabolic process, and S-adenosylmethionine metabolic process: speE, speH, pdaD, mtnP, mtnA, OCC_RS09575, speB, mat, speH-2, OCC_RS02320, mtaD, OCC_RS11380
Spermidine biosynthesis, and One-carbon metabolism: speE, speH, OCC_RS09575, mat, speH-2
Mixed, incl. Threonine synthase activity, and Acetyltransferase (GNAT) domain: OCC_RS11745, OCC_RS11740, OCC_RS11735, OCC_RS11730, OCC_RS11725, thrC, OCC_RS11705, OCC_RS12660
Mixed, incl. Adenylate cyclase activity, and Endodeoxyribonuclease complex: top6B, top6A, OCC_RS11995, OCC_RS11990, OCC_RS11985, OCC_RS11980, OCC_RS06590, OCC_RS06595, OCC_RS08130, OCC_RS01320, dacZ, ubiX, OCC_RS01895, cyaB, OCC_RS01990, OCC_RS08105, hepT, OCC_RS08115, OCC_RS12880, OCC_RS08120, OCC_14195, hjc
Mixed, incl. Adenylate cyclase activity, and Topoisomerase: top6B, top6A, OCC_RS11995, OCC_RS11990, OCC_RS11985, OCC_RS11980, OCC_RS06590, OCC_RS06595, OCC_RS01320, dacZ, ubiX, OCC_RS01895, cyaB
CYTH domain, and GTP cyclohydrolase activity: OCC_RS11980, OCC_RS06590, OCC_RS06595, cyaB
Topoisomerase, and Homeobox-like domain superfamily: top6B, top6A, OCC_RS11995, OCC_RS11990, OCC_RS11985
